LPS O-antigen biosynthesis in Xenorhabdus poinarii G6

Class: Bacterial outer membrane biogenesis. Proteins placed by automatic annotation (unreviewed entries).

Member: UDP-N-acetylglucosamine--undecaprenyl-phosphate N-acetylglucosaminephosphotransferase (EC 2.7.8.33). Genes: wecA (XPG1_3484, A0A068RA80)
  di-trans,octa-cis-undecaprenyl phosphate + UDP-N-acetyl-alpha-D-glucosamine = N-acetyl-alpha-D-glucosaminyl-di-trans,octa-cis-undecaprenyl diphosphate + UMP [RHEA:28090]
